L-methionine biosynthesis via de novo pathway in Microbacterium testaceum

Class: Amino-acid biosynthesis. Proteins placed by automatic annotation (unreviewed entries).

Sub-pathway: L-homoserine from L-aspartate
Step 1 of 3: aspartate kinase (EC 2.7.2.4). Genes: DC432_12910 (A0A2T7W5L7), MTE01_11370 (A0A4Y3QJA7)
  L-aspartate + ATP = 4-phospho-L-aspartate + ADP [RHEA:23776]
Step 2 of 3: aspartate-semialdehyde dehydrogenase (EC 1.2.1.11). Genes: asd (DC432_12900, A0A2T7W8E4), asd (MTE01_11340, A0A4Y3QJU1)
  L-aspartate 4-semialdehyde + phosphate + NADP(+) = 4-phospho-L-aspartate + NADPH + H(+) [RHEA:24284]
Step 3 of 3: homoserine dehydrogenase (EC 1.1.1.3). Genes: DC432_13275 (A0A2T7W716), thrA (MTE01_04970, A0A4Y3QHC5)
  L-homoserine + NAD(+) = L-aspartate 4-semialdehyde + NADH + H(+) [RHEA:15757]
  L-homoserine + NADP(+) = L-aspartate 4-semialdehyde + NADPH + H(+) [RHEA:15761]

Sub-pathway: O-acetyl-L-homoserine from L-homoserine
Step 1 of 1: homoserine O-acetyltransferase (EC 2.3.1.31). Genes: metXA (DC432_11265, A0A2T7WCQ9), metX (MTE01_04080, A0A4Y3QIF9)
  L-homoserine + acetyl-CoA = O-acetyl-L-homoserine + CoA [RHEA:13701]
